Cobalamine/B12 biosynthesis in Acidipropionibacterium acidipropionici ATCC 4875

Genome GCF_000310065.1 (Actinomycetota); 16 of 24 orthologous groups present.

- CysG, Uroporphyrinogen-III C-methyltransferase (COG0007; EC 2.1.1.107): PACID_RS04375 (WP_015069643.1, 263 aa), PACID_RS13695 (WP_028700739.1, 546 aa)
- CobF, Precorrin-2 methylase (COG2243; EC 2.1.1.130): PACID_RS04310 (WP_015069630.1, 253 aa), PACID_RS06400 (WP_015070028.1, 252 aa)
- CobJ, Precorrin-3B methylase (COG1010; EC 2.1.1.131): PACID_RS04320 (WP_015069632.1, 857 aa)
- CobM, Precorrin-4 methylase (COG2875; EC 2.1.1.133;EC 2.1.1.271): PACID_RS04315 (WP_015069631.1, 288 aa)
- CobK, Precorrin-6x reductase (COG2099; EC 1.3.1.54): PACID_RS04380 (WP_015069644.1, 244 aa)
- CobL, Precorrin-6B methylase 1 (COG2241; EC 2.1.1.132): PACID_RS04320 (WP_015069632.1, 857 aa)
- CobL, Precorrin-6B methylase 2 (COG2242; EC 2.1.1.132): PACID_RS04360 (WP_015069640.1, 195 aa)
- CobH, Precorrin-8X methylmutase CbiC/CobH (COG2082; EC 5.4.99.61): PACID_RS04335 (WP_015069635.1, 217 aa)
- CobB, Cobyrinic acid a,c-diamide synthase (COG1797; EC 6.3.5.9;EC6.3.5.11): PACID_RS04370 (WP_015069642.1, 878 aa)
- BtuR, ATP:corrinoid adenosyltransferase (COG2109; EC 2.5.1.17): PACID_RS04365 (WP_015069641.1, 204 aa)
- PduO, Cob(II)alamin adenosyltransferase (COG2096; EC 2.5.1.17): PACID_RS09475 (WP_015070632.1, 219 aa)
- CobQ, Cobyric acid synthase (COG1492; EC 6.3.5.10): PACID_RS04305 (WP_015069629.1, 484 aa)
- CbiB, Cobalamin biosynthesis protein CobD/CbiB (COG1270; EC 6.3.1.10): PACID_RS04300 (WP_015069628.1, 339 aa)
- CobS, Cobalamin synthase CobS (adenosylcobinamide-GDP ribazoletransferase) (COG0368; EC 2.7.8.26): PACID_RS04395 (WP_051143624.1, 292 aa)
- SirB, Sirohydrochlorin ferrochelatase (COG2138; EC 4.99.1.3): PACID_RS04325 (WP_051143623.1, 438 aa), PACID_RS08060 (WP_028701602.1, 247 aa)
- CbiG, Cobalt-precorrin 5A hydrolase (COG2073; EC 3.7.1.12): PACID_RS04320 (WP_015069632.1, 857 aa)
Not found in this genome: CobN (COG1429), CobT2 (COG4547), CobY (COG2266), CobU (COG2087), CbiK (COG4822), CbiD (COG1903), CobT (COG2038), CbiZ (COG1865)
